Spermidine biosynthesis in Nocardiopsis gilva YIM 90087

Class: Amine and polyamine biosynthesis. Proteins placed by automatic annotation (unreviewed entries).

Sub-pathway: spermidine from putrescine
Step 1 of 1: spermidine synthase (EC 2.5.1.16). Genes: speE (CDO52_05970, A0A223S2Q1)
  S-adenosyl 3-(methylsulfanyl)propylamine + putrescine = S-methyl-5'-thioadenosine + spermidine + H(+) [RHEA:12721]
